Photobacterium_phosphoreum_S17_bc13_testmultiplegenomes (TheMEMOLab/SalmonMicrobialGenomeAtlas_SMGA): Methionine and cysteine metabolism
Organism: Photobacterium phosphoreum
21 reactions and 21 genes.

1. Methyltransferase
   5 Methyltetrahydropteroyltri L glutamate + S-Adenosyl-L-homocysteine + H+ <-> S-Adenosyl-L-methionine + Tetrahydropteroyltri L glutamate  (cytosol)
   Genes: Photobacterium_phosphoreum_S17_bc13__testmultiplegenomes.RAST.CDS.936

2. S-adenosylhomocysteine nucleosidase reversible, EC 3.2.2.9
   S-Adenosyl-L-homocysteine + H2O <-> Adenine + S-Ribosyl-L-homocysteine  (cytosol)
   Genes: Photobacterium_phosphoreum_S17_bc13__testmultiplegenomes.RAST.CDS.2475

3. S-ribosylhomocysteine cleavage enzyme, EC 4.4.1.21
   S-Ribosyl-L-homocysteine -> 4,5-dihydroxy-2,3-pentanedione + L-homocysteine  (cytosol)
   Genes: Photobacterium_phosphoreum_S17_bc13__testmultiplegenomes.RAST.CDS.1515

4. 5-MethyltetrahydrofolateL-homocysteine S-methyltransferase
   5-Methyltetrahydrofolate + L-homocysteine <-> H+ + L-methionine + 5,6,7,8-Tetrahydrofolate  (cytosol)
   Genes: Photobacterium_phosphoreum_S17_bc13__testmultiplegenomes.RAST.CDS.1741

5. Methionine Adenosyltransferase, EC 2.5.1.6
   ATP + H2O + L-methionine -> S-Adenosyl-L-methionine + phosphate + Diphosphate  (cytosol)
   Genes: Photobacterium_phosphoreum_S17_bc13__testmultiplegenomes.RAST.CDS.1594

6. 5 methyltetrahydropteroyltriglutamate homocysteine S methyltransferase
   5 Methyltetrahydropteroyltri L glutamate + L-homocysteine -> L-methionine + Tetrahydropteroyltri L glutamate  (cytosol)
   Genes: Photobacterium_phosphoreum_S17_bc13__testmultiplegenomes.RAST.CDS.936

7. homoserine O-succinyltransferase, EC 2.3.1.46
   L-homoserine + Succinyl-CoA -> CoA + O-Succinyl-L-homoserine  (cytosol)
   Genes: Photobacterium_phosphoreum_S17_bc13__testmultiplegenomes.RAST.CDS.1743

8. O-succinylhomoserine lyase (L-cysteine), EC 2.5.1.48
   L-cysteine + O-Succinyl-L-homoserine -> L-cystathionine + H+ + Succinate  (cytosol)
   Genes: Photobacterium_phosphoreum_S17_bc13__testmultiplegenomes.RAST.CDS.1823

9. cystathionine b-lyase, EC 4.4.1.8
   L-cystathionine + H2O -> L-homocysteine + Ammonium + Pyruvate  (cytosol)
   Genes: Photobacterium_phosphoreum_S17_bc13__testmultiplegenomes.RAST.CDS.369 or Photobacterium_phosphoreum_S17_bc13__testmultiplegenomes.RAST.CDS.370

10. O-succinylhomoserine lyase (H2S), irreversible, EC 2.5.1.-, 2.5.1.48
   Hydrogen sulfide + O-Succinyl-L-homoserine -> H+ + L-homocysteine + Succinate  (cytosol)
   Genes: Photobacterium_phosphoreum_S17_bc13__testmultiplegenomes.RAST.CDS.1823

11. O-succinylhomoserine lyase (elimination)
   H2O + O-Succinyl-L-homoserine -> 2-Oxobutanoate + H+ + Ammonium + Succinate  (cytosol)
   Genes: Photobacterium_phosphoreum_S17_bc13__testmultiplegenomes.RAST.CDS.1823

12. L-methionine-S-oxide reductase, EC 1.8.4.13, 1.8.4.14
   L-Methionine Sulfoxide + Reduced thioredoxin -> H2O + L-methionine + Oxidized thioredoxin  (cytosol)
   Genes: Photobacterium_phosphoreum_S17_bc13__testmultiplegenomes.RAST.CDS.1004 or Photobacterium_phosphoreum_S17_bc13__testmultiplegenomes.RAST.CDS.3246

13. cysteine synthase (Thiosulfate)
   O-Acetyl-L-serine + Reduced thioredoxin + thiosulfate(2-) <-> Acetate + L-cysteine + H+ + Sulfite + Oxidized thioredoxin  (cytosol)
   Genes: Photobacterium_phosphoreum_S17_bc13__testmultiplegenomes.RAST.CDS.2755

14. Cysteine Transaminase, EC 2.6.1.1, 2.6.1.3
   2-Oxoglutarate + L-cysteine <-> L-glutamate + 3-mercaptopyruvate  (cytosol)
   Genes: Photobacterium_phosphoreum_S17_bc13__testmultiplegenomes.RAST.CDS.102 or Photobacterium_phosphoreum_S17_bc13__testmultiplegenomes.RAST.CDS.4107

15. O-Acetyl-L-homoserine succinate-lyase (adding cysteine), EC 2.5.1.48
   O-Acetyl-L-homoserine + L-cysteine -> Acetate + L-cystathionine + H+  (cytosol)
   Genes: Photobacterium_phosphoreum_S17_bc13__testmultiplegenomes.RAST.CDS.1823

16. L-methionine-R-sulfoxide reductase, EC 1.8.4.14
   L-methionine-R-sulfoxide + Reduced thioredoxin -> H2O + L-methionine + Oxidized thioredoxin  (cytosol)
   Genes: Photobacterium_phosphoreum_S17_bc13__testmultiplegenomes.RAST.CDS.520

17. phosphoadenylyl-sulfate reductase (glutaredoxin), EC 1.8.4.8
   glutaredoxin (reduced) + Phosphoadenosine phosphosulfate -> glutaredoxin (oxidized) + 2 H+ + adenosine 3,5-bismonophosphate(4-) + Sulfite  (cytosol)
   Genes: Photobacterium_phosphoreum_S17_bc13__testmultiplegenomes.RAST.CDS.34

18. RE3009C
   Phosphoadenosine phosphosulfate + Reduced thioredoxin -> 2 H+ + adenosine 3,5-bismonophosphate(4-) + Sulfite + Oxidized thioredoxin  (cytosol)
   Genes: Photobacterium_phosphoreum_S17_bc13__testmultiplegenomes.RAST.CDS.2322 or Photobacterium_phosphoreum_S17_bc13__testmultiplegenomes.RAST.CDS.1974

19. Serine acetyltransferase (EC 2.3.1.30)
   Acetyl-CoA + L-serine -> O-Acetyl-L-serine + CoA  (cytosol)
   Genes: Photobacterium_phosphoreum_S17_bc13__testmultiplegenomes.RAST.CDS.1848

20. cysteine synthase, EC 2.5.1.47, 2.5.1.65
   O-Acetyl-L-serine + Hydrogen sulfide -> Acetate + L-cysteine + H+  (cytosol)
   Genes: Photobacterium_phosphoreum_S17_bc13__testmultiplegenomes.RAST.CDS.2755

21. L-Serine Ammonia-Lyase Ec:4.3.1.17
   L-serine -> Ammonium + Pyruvate  (cytosol)
   Genes: (Photobacterium_phosphoreum_S17_bc13__testmultiplegenomes.RAST.CDS.39 and Photobacterium_phosphoreum_S17_bc13__testmultiplegenomes.RAST.CDS.39) or Photobacterium_phosphoreum_S17_bc13__testmultiplegenomes.RAST.CDS.2050

Genes: Photobacterium_phosphoreum_S17_bc13__testmultiplegenomes.RAST.CDS.936, Photobacterium_phosphoreum_S17_bc13__testmultiplegenomes.RAST.CDS.2475, Photobacterium_phosphoreum_S17_bc13__testmultiplegenomes.RAST.CDS.2755, Photobacterium_phosphoreum_S17_bc13__testmultiplegenomes.RAST.CDS.102, Photobacterium_phosphoreum_S17_bc13__testmultiplegenomes.RAST.CDS.4107, Photobacterium_phosphoreum_S17_bc13__testmultiplegenomes.RAST.CDS.369, Photobacterium_phosphoreum_S17_bc13__testmultiplegenomes.RAST.CDS.370, Photobacterium_phosphoreum_S17_bc13__testmultiplegenomes.RAST.CDS.1743, Photobacterium_phosphoreum_S17_bc13__testmultiplegenomes.RAST.CDS.1594, Photobacterium_phosphoreum_S17_bc13__testmultiplegenomes.RAST.CDS.1823, Photobacterium_phosphoreum_S17_bc13__testmultiplegenomes.RAST.CDS.1004, Photobacterium_phosphoreum_S17_bc13__testmultiplegenomes.RAST.CDS.3246, Photobacterium_phosphoreum_S17_bc13__testmultiplegenomes.RAST.CDS.520, Photobacterium_phosphoreum_S17_bc13__testmultiplegenomes.RAST.CDS.1741, Photobacterium_phosphoreum_S17_bc13__testmultiplegenomes.RAST.CDS.34, Photobacterium_phosphoreum_S17_bc13__testmultiplegenomes.RAST.CDS.2322, Photobacterium_phosphoreum_S17_bc13__testmultiplegenomes.RAST.CDS.1974, Photobacterium_phosphoreum_S17_bc13__testmultiplegenomes.RAST.CDS.1515, Photobacterium_phosphoreum_S17_bc13__testmultiplegenomes.RAST.CDS.1848, Photobacterium_phosphoreum_S17_bc13__testmultiplegenomes.RAST.CDS.39, Photobacterium_phosphoreum_S17_bc13__testmultiplegenomes.RAST.CDS.2050